A KEGG organism pathway
Organism: Thermodesulfobium narugense (Prokaryotes > Bacteria > Thermodesulfobiota > Thermodesulfobium)
Projected from a reference pathway through KEGG orthologs, so not all of it need apply to this organism.
Only part of this genome's gene assignments is listed here.

## Reactions
- L-Asparagine => L-Aspartate. L-Asparagine + H2O <=> L-Aspartate + Ammonia (R00485, EC 3.5.1.1). Catalysed by L-asparaginase: Thena_0909.
- 3-Cyano-L-alanine => gamma-Glutamyl-beta-cyanoalanine. 3-Cyano-L-alanine + L-Glutamate <=> gamma-Glutamyl-beta-cyanoalanine + H2O (R03970, EC 2.3.2.2). Catalysed by gamma-glutamyltranspeptidase / glutathione hydrolase: Thena_0049.
- 3-Aminopropiononitrile => gamma-Glutamyl-beta-aminopropiononitrile. 3-Aminopropiononitrile + L-Glutamate <=> gamma-Glutamyl-beta-aminopropiononitrile + H2O (R03971, EC 2.3.2.2). Catalysed by gamma-glutamyltranspeptidase / glutathione hydrolase: Thena_0049.
- Glycine <=> L-Serine. 5,10-Methylenetetrahydrofolate + Glycine + H2O <=> Tetrahydrofolate + L-Serine (R00945, EC 2.1.2.1). Catalysed by glycine hydroxymethyltransferase: Thena_0354.

The pathway described above: Cyanoamino acid metabolism - Thermodesulfobium narugense
KEGG pathway tnr00460
Class: Metabolism > Metabolism of other amino acids
